Organism: Aegilops tauschii
Source: PlantRegMap
Method: promoter scan with the factor's binding motif, no further support

Genes with the motif in their promoter (762):
F775_27595, F775_29828, F775_16585, F775_13854, F775_26332, F775_26661, F775_08887, F775_20378, F775_12453, F775_26209, F775_21737, F775_08762, F775_24921, F775_27058, F775_12518, F775_29714, F775_03853, F775_10946, F775_23730, F775_15735, F775_19093, F775_21454, F775_13426, F775_26591, F775_24413,
F775_24964, F775_20883, F775_32843, F775_43833, F775_19648, F775_24560, F775_05207, F775_23710, F775_06908, F775_05759, F775_01646, F775_08676, F775_00058, F775_29055, F775_02856, F775_30817, F775_20555, F775_11928, F775_27922, F775_18210, F775_43661, F775_28177, F775_32292, F775_32695, F775_09868,
F775_09486, F775_31367, F775_09417, F775_52466, F775_19140, F775_22754, F775_23415, F775_08590, F775_13343, F775_03256, F775_22446, F775_29411, F775_25124, EPlATAG00000003007, F775_43346, F775_27390, F775_24496, F775_19111, F775_20209, F775_52248, F775_04048, F775_04103, F775_15853, F775_02132, F775_26619,
F775_19233, F775_01225, F775_21860, F775_52719, F775_28617, F775_15437, F775_25527, F775_16798, F775_12330, F775_27855, F775_14404, F775_20694, F775_14379, F775_29003, F775_26981, F775_05376, F775_19289, F775_00890, F775_11528, F775_08971, F775_28991, F775_04140, F775_04209, F775_33303, F775_30763,
F775_24453, F775_17498, F775_28921, F775_21430, F775_22355, F775_27124, F775_20083, F775_15955, F775_18252, F775_01326, F775_09869, F775_17655, F775_43112, F775_42852, F775_25476, F775_26235, F775_15366, F775_28553, F775_21637, F775_26443, F775_17060, F775_26318, F775_31796, F775_18682, F775_14013,
F775_26500, F775_01800, F775_21910, F775_10141, F775_16510, F775_19116, F775_01934, F775_19336, F775_30257, F775_29988, F775_24145, F775_03482, F775_08822, F775_07108, F775_14668, F775_31722, F775_19729, F775_30510, F775_26139, F775_27588, F775_27078, F775_04934, F775_52355, F775_24150, F775_14500,
F775_31875, F775_29689, F775_10505, F775_23898, F775_29552, F775_08855, F775_08111, F775_08774, F775_03391, F775_30432, F775_24137, F775_19754, F775_05481, F775_14627, F775_09428, F775_02346, F775_10455, F775_43190, F775_27128, F775_12481, F775_31389, F775_30662, F775_04680, F775_09566, F775_00352,
F775_09320, F775_42732, EPlATAG00000000988, F775_18324, F775_43528, F775_09829, F775_04846, F775_22013, F775_18629, F775_03638, F775_31464, F775_09253, F775_19930, F775_01799, F775_30442, F775_16971, F775_15690, F775_17442, F775_22442, F775_16016, F775_05903, F775_11043, F775_30891, F775_28109, F775_21847,
F775_31296, F775_10367, F775_28858, F775_09087, F775_16447, F775_15126, F775_26268, F775_02176, F775_32260, F775_30898, F775_03999, F775_28006, F775_26635, F775_27724, F775_14631, F775_29975, F775_11153, F775_07611, F775_28316, F775_31635, F775_24414, F775_30527, F775_43872, F775_01209, F775_25288,
F775_52078, F775_12393, F775_21621, F775_04323, F775_29920, F775_10834, F775_07931, F775_02733, F775_06575, F775_42889, F775_04657, F775_11017, F775_01060, F775_18714, F775_11537, EPlATAG00000001925, F775_02998, F775_28723, F775_11395, F775_31922, F775_24032, F775_09699, F775_08180, F775_52517, F775_26079,
F775_16964, F775_05156, F775_23816, F775_30896, F775_07320, F775_13814, EPlATAG00000002277, F775_28495, F775_00945, F775_21429, F775_25111, F775_16795, F775_27400, F775_31886, F775_26221, F775_11048, F775_32679, F775_07900, F775_52610, F775_31111, F775_22032, F775_32958, F775_05874, F775_30867, F775_06059,
F775_08086, F775_00921, F775_26167, F775_06520, F775_29498, F775_42373, F775_30038, F775_16348, F775_17725, F775_15176, F775_33132, F775_12236, F775_13100, F775_06706, F775_25712, F775_10895, F775_17352, F775_22007, F775_15469, F775_12956, F775_31672, F775_11480, F775_26897, F775_26127, F775_24568,
F775_18581, F775_08915, F775_27776, F775_20537, F775_10101, F775_25700, F775_08970, F775_06914, F775_17110, F775_52504, F775_18082, F775_14128, F775_10131, F775_04637, F775_32848, F775_09242, F775_15785, F775_08626, F775_12079, F775_24041, F775_05501, F775_05386, F775_27509, F775_29032, F775_05726,
F775_17542, F775_01520, F775_10422, F775_27451, F775_23772, F775_02611, F775_43161, F775_10259, F775_14447, F775_43153, F775_23945, F775_01509, F775_21298, F775_26026, F775_28802, F775_07783, F775_04177, F775_26597, F775_00215, EPlATAG00000000944, F775_20436, F775_24484, F775_25450, F775_25095, F775_31295,
F775_20549, F775_11863, F775_15201, F775_10023, F775_12447, F775_27696, F775_30239, F775_30469, F775_16325, F775_20258, F775_23814, F775_23499, F775_24643, F775_01385, F775_29471, F775_25243, F775_23701, F775_22116, F775_14214, F775_32062, F775_11188, F775_14318, F775_15742, F775_29896, F775_26778,
F775_29335, F775_16042, F775_29173, F775_02890, F775_32150, F775_52129, F775_08190, F775_28893, F775_07130, F775_04719, F775_04750, F775_03354, F775_25184, F775_26004, F775_26632, F775_14916, F775_09192, F775_52186, F775_32877, F775_17636, F775_04715, F775_08337, EPlATAG00000000706, F775_30550, F775_13156,
F775_43435, F775_02369, F775_52450, F775_30612, F775_12969, F775_25076, F775_27645, F775_23682, F775_24105, F775_15184, F775_15133, F775_28946, F775_11596, F775_00879, F775_02891, F775_25762, F775_15698, F775_18712, F775_26643, F775_25585, F775_28859, F775_29428, F775_16674, F775_27629, F775_11700,
F775_01237, F775_14131, F775_16825, F775_24122, F775_28611, F775_11676, F775_21518, F775_03447, F775_27647, F775_19144, F775_20074, F775_03696, EPlATAG00000001521, F775_11581, F775_05384, F775_00470, F775_04937, F775_22670, F775_42285, F775_20162, F775_30060, F775_03578, F775_02026, F775_31527, F775_52394,
F775_00641, F775_12158, F775_16730, F775_13019, F775_24621, F775_30166, F775_20615, F775_16956, F775_21053, F775_15248, F775_52190, F775_00238, F775_24804, F775_07073, F775_09842, F775_23761, F775_21988, F775_05334, F775_17155, F775_14748, F775_29345, F775_00116, F775_08470, F775_30994, F775_05953,
F775_04976, F775_17124, F775_20189, F775_22512, F775_29829, F775_25733, F775_27465, F775_04350, F775_10285, F775_01553, F775_01167, F775_03150, F775_14319, F775_52608, F775_29614, F775_10591, F775_06605, F775_11675, F775_04068, F775_21726, F775_04925, F775_30333, F775_15017, F775_07454, F775_28933,
F775_20304, F775_32114, F775_42641, F775_27126, F775_11035, F775_23613, F775_24387, F775_24314, F775_06589, F775_26433, F775_10573, F775_20542, F775_32834, F775_15819, F775_32115, F775_18912, F775_26954, EPlATAG00000002838, F775_25015, F775_27557, F775_08558, F775_08356, F775_02868, F775_02274, F775_05372,
F775_02645, F775_14733, F775_20982, F775_43293, F775_08042, F775_01463, F775_15453, F775_16358, F775_30167, F775_27095, F775_00886, F775_25553, F775_31075, F775_33149, F775_27200, F775_09772, F775_09434, F775_43515, F775_16679, F775_21901, F775_07934, F775_29668, F775_27330, F775_14749, F775_14038,
F775_16088, F775_24078, F775_27215, F775_11790, F775_03914, F775_06295, F775_25232, F775_01180, F775_04957, F775_09649, F775_03773, F775_19033, F775_24244, F775_22436, F775_21751, F775_14479, F775_28561, F775_07489, F775_42449, F775_24286, F775_31916, F775_05488, F775_01364, F775_22236, F775_24727,
F775_08704, F775_07853, F775_18416, F775_24173, F775_15757, F775_03489, F775_10857, F775_00683, F775_02182, F775_16676, F775_02753, F775_09493, F775_04369, F775_52063, F775_04735, F775_52233, F775_13846, F775_16407, F775_32231, F775_26024, F775_03450, F775_24470, F775_32191, F775_04002, F775_05480,
F775_42597, F775_13380, F775_01863, F775_08685, F775_42259, F775_32279, F775_22713, F775_16087, F775_09944, F775_43985, F775_19306, F775_12300, F775_15304, F775_28425, F775_04087, F775_32078, F775_10926, F775_30488, F775_09767, F775_02837, F775_52052, F775_11339, F775_26610, F775_27909, F775_27220,
F775_00713, F775_32979, F775_43896, F775_25923, F775_28452, F775_33130, F775_04026, F775_01780, F775_32677, F775_08424, F775_02803, F775_23364, F775_15419, F775_15805, F775_19479, F775_11490, F775_29469, F775_20992, F775_03014, F775_01062, F775_28984, F775_31437, F775_17113, F775_15820, F775_01319,
F775_27260, F775_08637, F775_30669, F775_09731, F775_10049, F775_09411, F775_11864, F775_05178, F775_32325, F775_18301, F775_11626, F775_07530, F775_04501, F775_03055, F775_07463, F775_05630, F775_26756, F775_04706, F775_10542, F775_17653, F775_08623, F775_07822, F775_25470, F775_12060, F775_10802,
F775_01278, F775_01982, F775_11088, F775_44092, F775_30611, F775_04349, F775_04913, F775_27013, F775_30778, F775_05935, F775_31531, F775_16194, F775_19232, F775_19378, F775_18736, F775_14769, F775_06607, F775_13928, F775_00961, F775_04927, F775_05735, F775_42704, F775_19789, F775_19175, F775_17939,
F775_32081, F775_33058, F775_21608, F775_02569, F775_12273, F775_00561, F775_03978, F775_28737, F775_02062, F775_26672, F775_31934, F775_28559, F775_17683, F775_03067, F775_11495, F775_11166, F775_09519, F775_11392, F775_06177, F775_42583, F775_26885, F775_14685, F775_29851, F775_23492, F775_19589,
F775_25293, F775_07330, F775_52402, F775_08007, F775_32324, F775_18531, F775_15435, F775_27975, F775_26761, F775_31564, F775_13660, F775_08234, F775_05764, F775_15393, F775_24685, F775_15697, F775_01516, F775_13402, F775_08539, F775_32666, F775_20055, F775_16122, F775_21457, F775_29503, F775_21738,
F775_28645, F775_52178, F775_09565, F775_26173, F775_52320, F775_22600, F775_22882, F775_22536, F775_11954, F775_08721, F775_23349, F775_00123

Regulon: F775_07407 targets
